Organism: Ruegeria halocynthiae. Proteins placed by automatic annotation (unreviewed entries).

Member: acyl phosphate:glycerol-3-phosphate acyltransferase (EC 2.3.1.275). Genes: plsY (SAMN05444358_103205, A0A1H2ZFD4)
  an acyl phosphate + sn-glycerol 3-phosphate = a 1-acyl-sn-glycero-3-phosphate + phosphate [RHEA:34075]
Member: phosphate acyltransferase (EC 2.3.1.274). Genes: plsX (SAMN05444358_101495, A0A1H2SK45)
  a fatty acyl-[ACP] + phosphate = an acyl phosphate + holo-[ACP] [RHEA:42292]

Pathway: phospholipid metabolism (lipid metabolism) in Ruegeria halocynthiae.
